Organism: Haloplasma contractile SSD-17B. Proteins placed by automatic annotation (unreviewed entries).

Sub-pathway: sn-glycerol 3-phosphate from glycerol
Step 1 of 1: glycerol kinase (EC 2.7.1.30). Genes: glpK (HLPCO_002334, U2E915)
  glycerol + ATP = sn-glycerol 3-phosphate + ADP + H(+) [RHEA:21644]

Pathway: glycerol degradation via glycerol kinase pathway (polyol metabolism) in Haloplasma contractile SSD-17B.
